Organism: Ferrimonas marina. Proteins placed by automatic annotation (unreviewed entries).

Member: acyl phosphate:glycerol-3-phosphate acyltransferase (EC 2.3.1.275). Genes: plsY (SAMN02745129_3231, A0A1M5X5P7)
  an acyl phosphate + sn-glycerol 3-phosphate = a 1-acyl-sn-glycero-3-phosphate + phosphate [RHEA:34075]
Member: phosphate acyltransferase (EC 2.3.1.274). Genes: plsX (SAMN02745129_1518, A0A1M5R7N1)
  a fatty acyl-[ACP] + phosphate = an acyl phosphate + holo-[ACP] [RHEA:42292]

Pathway: phospholipid metabolism (lipid metabolism) in Ferrimonas marina.
